Nitrate reduction (assimilation) in Oleomonas cavernae

Class: Nitrogen metabolism. Proteins placed by automatic annotation (unreviewed entries).

Other members. Genes: D3874_26230 (A0A418VTZ8)
